Chloroalkane and chloroalkene degradation - Oenococcus oeni
KEGG pathway ooe00625
Organism: Oenococcus oeni (Prokaryotes > Bacteria > Bacilli > Oenococcus)
The steps and any description are KEGG's general ones. This genome's genes are matched to them by orthology.
Class: Metabolism > Xenobiotics biodegradation and metabolism

## Reactions
trans-3-Chloro-2-propene-1-ol => trans-3-Chloroallyl aldehyde. trans-3-Chloro-2-propene-1-ol + NAD+ <=> trans-3-Chloroallyl aldehyde + NADH + H+ (R05233, EC 1.1.1.1). Catalysed by acetaldehyde dehydrogenase / alcohol dehydrogenase: OEOE_1248; alcohol dehydrogenase, propanol-preferring: OEOE_0527, OEOE_1330.
cis-3-Chloro-2-propene-1-ol => cis-3-Chloroallyl aldehyde. cis-3-Chloro-2-propene-1-ol + NAD+ <=> cis-3-Chloroallyl aldehyde + NADH + H+ (R05234, EC 1.1.1.1). Catalysed by acetaldehyde dehydrogenase / alcohol dehydrogenase: OEOE_1248; alcohol dehydrogenase, propanol-preferring: OEOE_0527, OEOE_1330.
